Fatty acid biosynthesis in Vibrio aquimaris

Class: Lipid metabolism. Proteins placed by automatic annotation (unreviewed entries).

Member: enoyl-[acyl-carrier-protein] reductase (NADH) (EC 1.3.1.9); trans-2-enoyl-CoA reductase (NAD(+)) (EC 1.3.1.44). Genes: fabV (FIV01_05920, A0A5P9CI13)
  a 2,3-saturated acyl-[ACP] + NAD(+) = a (2E)-enoyl-[ACP] + NADH + H(+) [RHEA:10240]
  a 2,3-saturated acyl-CoA + NAD(+) = a (2E)-enoyl-CoA + NADH + H(+) [RHEA:18177]
Member: beta-ketoacyl-[acyl-carrier-protein] synthase III (EC 2.3.1.180). Genes: fabH1 (FIV01_09875, A0A5P9CKG4), fabH2 (FIV01_15910, A0A5P9CNQ1)
  malonyl-[ACP] + acetyl-CoA + H(+) = 3-oxobutanoyl-[ACP] + CO2 + CoA [RHEA:12080]
Member: 3-hydroxyacyl-[acyl-carrier-protein] dehydratase (EC 4.2.1.59); trans-2-decenoyl-[acyl-carrier-protein] isomerase (EC 5.3.3.14). Genes: fabA (FIV01_07170, A0A5P9CIZ9)
  a (3R)-hydroxyacyl-[ACP] = a (2E)-enoyl-[ACP] + H2O [RHEA:13097]
  (3R)-hydroxydecanoyl-[ACP] = (2E)-decenoyl-[ACP] + H2O [RHEA:41860]
  (2E)-decenoyl-[ACP] = (3Z)-decenoyl-[ACP] [RHEA:23568]
Member: 3-oxoacyl-[acyl-carrier-protein] reductase (EC 1.1.1.100). Genes: fabG1 (FIV01_09865, A0A5P9CL65)
  a (3R)-hydroxyacyl-[ACP] + NADP(+) = a 3-oxoacyl-[ACP] + NADPH + H(+) [RHEA:17397]
Member: beta-ketoacyl-[acyl-carrier-protein] synthase I (EC 2.3.1.41). Genes: fabB (FIV01_10550, A0A5P9CKM6)
  a fatty acyl-[ACP] + malonyl-[ACP] + H(+) = a 3-oxoacyl-[ACP] + holo-[ACP] + CO2 [RHEA:22836]
  (3Z)-decenoyl-[ACP] + malonyl-[ACP] + H(+) = 3-oxo-(5Z)-dodecenoyl-[ACP] + holo-[ACP] + CO2 [RHEA:54940]
Member: beta-ketoacyl-[acyl-carrier-protein] synthase I (EC 2.3.1.41); beta-ketoacyl-[acyl-carrier-protein] synthase II (EC 2.3.1.179). Genes: fabF (FIV01_09855, A0A5P9CL51)
  a fatty acyl-[ACP] + malonyl-[ACP] + H(+) = a 3-oxoacyl-[ACP] + holo-[ACP] + CO2 [RHEA:22836]
  (9Z)-hexadecenoyl-[ACP] + malonyl-[ACP] + H(+) = 3-oxo-(11Z)-octadecenoyl-[ACP] + holo-[ACP] + CO2 [RHEA:55040]
Other members. Genes: acpP2 (FIV01_09860, A0A5P9CMC3), accB (FIV01_13595, A0A5P9CMI9), ppsE1 (FIV01_19665, A0A5P9CRN2)
